Protein homeostasis > protein quality control > smallHsp holdase chaperone activities > class-C-V protein
Lolium perenne, MapMan bin assignment (PLAZA 5.0)

Identifier: 19.1.8.5
Parent bin: Protein homeostasis > protein quality control > smallHsp holdase chaperone activities

Genes assigned to this bin (1):
- V3.Lp_chr2_0G7834
